Organism: Brassica napus. Proteins placed by automatic annotation (unreviewed entries).

Sub-pathway: UDP-alpha-D-xylose from UDP-alpha-D-glucuronate
Step 1 of 1: UDP-glucuronate decarboxylase (EC 4.1.1.35). Genes: BnaA04g16630D (GSBRNA2T00050366001, A0A078CJY2), BnaA02g07140D (GSBRNA2T00052692001, A0A078H5C1)
  UDP-alpha-D-glucuronate + H(+) = UDP-alpha-D-xylose + CO2 [RHEA:23916]

Not placed at a step:
Other members. Genes: BnaC04g15460D (GSBRNA2T00090048001, A0A078FTU6), BnaC06g18610D (GSBRNA2T00028993001, A0A078GIM5), BnaC04g27170D (GSBRNA2T00046349001, A0A078H046), BnaA09g54730D (GSBRNA2T00062797001, A0A078JKQ4)

Pathway: UDP-alpha-D-xylose biosynthesis (nucleotide-sugar biosynthesis) in Brassica napus.
